Protein ubiquitination in Striga asiatica

Class: Protein modification. Proteins placed by automatic annotation (unreviewed entries).

Member: peptidylprolyl isomerase (EC 5.2.1.8). Genes: STAS_06943 (A0A5A7PFE6)
  [protein]-peptidylproline (omega=180) = [protein]-peptidylproline (omega=0) [RHEA:16237]
Other members. Genes: STAS_00062 (A0A5A7NVL8), STAS_00291 (A0A5A7NW71), STAS_00473 (A0A5A7NXF0), STAS_00749 (A0A5A7NY37), STAS_01270 (A0A5A7NYP4), STAS_01013 (A0A5A7NYU6), STAS_01545 (A0A5A7NZG8), STAS_01473 (A0A5A7P027), STAS_01620 (A0A5A7P0H0), STAS_01814 (A0A5A7P0P7), STAS_02089 (A0A5A7P110), STAS_02137 (A0A5A7P160), STAS_02838 (A0A5A7P376), STAS_03910 (A0A5A7P5S5), STAS_04131 (A0A5A7P6D4), STAS_04692 (A0A5A7P884), STAS_04846 (A0A5A7P8B5), STAS_04719 (A0A5A7P8C7), STAS_04694 (A0A5A7P8R6), STAS_05501 (A0A5A7PAC2), STAS_05314 (A0A5A7PAC6), STAS_05911 (A0A5A7PB13), STAS_06567 (A0A5A7PCF1), STAS_06384 (A0A5A7PCL6), STAS_05981 (A0A5A7PCU2), STAS_06328 (A0A5A7PCU4), STAS_06770 (A0A5A7PD13), STAS_06584 (A0A5A7PD44), STAS_06565 (A0A5A7PDI0), STAS_06751 (A0A5A7PDN0), STAS_06918 (A0A5A7PDV2), STAS_06938 (A0A5A7PDV9), STAS_07163 (A0A5A7PE09), STAS_07169 (A0A5A7PEI8), STAS_07131 (A0A5A7PEJ3), STAS_07174 (A0A5A7PEM1), STAS_08595 (A0A5A7PIU9), STAS_08932 (A0A5A7PJ03), STAS_08514 (A0A5A7PJH0), STAS_09160 (A0A5A7PKB7), STAS_09232 (A0A5A7PLC8), STAS_09609 (A0A5A7PLE4), STAS_09727 (A0A5A7PLR9), STAS_10164 (A0A5A7PMJ6), STAS_10521 (A0A5A7PNV7), STAS_10596 (A0A5A7PP22), STAS_10664 (A0A5A7PP79), STAS_10733 (A0A5A7PPD8), STAS_11094 (A0A5A7PPP4), STAS_11102 (A0A5A7PQ08), STAS_11111 (A0A5A7PQ33), STAS_10965 (A0A5A7PQG9), STAS_11173 (A0A5A7PQI8), STAS_10901 (A0A5A7PQU6), STAS_11480 (A0A5A7PR20), STAS_11757 (A0A5A7PS47), STAS_11906 (A0A5A7PSK6), STAS_12335 (A0A5A7PT62), STAS_12198 (A0A5A7PUT5), STAS_12806 (A0A5A7PUZ7), STAS_13040 (A0A5A7PV09), STAS_12860 (A0A5A7PVC2), STAS_13146 (A0A5A7PVJ4), STAS_13285 (A0A5A7PVM5), STAS_13689 (A0A5A7PWN5), STAS_13624 (A0A5A7PWT5), STAS_13672 (A0A5A7PX90), STAS_13939 (A0A5A7PXE9), STAS_13193 (A0A5A7PXK0), STAS_14474 (A0A5A7PYP9), STAS_15312 (A0A5A7Q1L3), STAS_16109 (A0A5A7Q2W8), STAS_16024 (A0A5A7Q2Z9), STAS_16210 (A0A5A7Q3X8), STAS_16418 (A0A5A7Q5R9), STAS_17318 (A0A5A7Q5V9), STAS_17325 (A0A5A7Q5W5), STAS_17895 (A0A5A7Q7F3), STAS_17534 (A0A5A7Q7I3), STAS_18381 (A0A5A7Q9D4), STAS_18387 (A0A5A7Q9S4), STAS_18584 (A0A5A7Q9X7), STAS_18678 (A0A5A7QAD3), STAS_19010 (A0A5A7QAN7), STAS_19019 (A0A5A7QAP1), STAS_18910 (A0A5A7QAS4), STAS_19102 (A0A5A7QAT4), STAS_19162 (A0A5A7QBN1), STAS_19122 (A0A5A7QBR4), STAS_19297 (A0A5A7QBZ3), STAS_19636 (A0A5A7QC46), STAS_19910 (A0A5A7QCU9), STAS_20084 (A0A5A7QDA8), STAS_20384 (A0A5A7QE20), STAS_20556 (A0A5A7QED8), STAS_20806 (A0A5A7QF43), STAS_19341 (A0A5A7QF44), STAS_20250 (A0A5A7QG23), STAS_21367 (A0A5A7QGK5), STAS_21148 (A0A5A7QH20), STAS_21536 (A0A5A7QHS0), STAS_21983 (A0A5A7QI75), STAS_22090 (A0A5A7QIM8), STAS_21742 (A0A5A7QIY9), STAS_22069 (A0A5A7QJ57), STAS_22068 (A0A5A7QJC4), STAS_22165 (A0A5A7QJE2), STAS_22723 (A0A5A7QK50), STAS_22255 (A0A5A7QKC6), STAS_22169 (A0A5A7QLA2), STAS_22800 (A0A5A7QLE6), STAS_22901 (A0A5A7QLF0), STAS_22440 (A0A5A7QM29), STAS_23600 (A0A5A7QN01), STAS_23373 (A0A5A7QN51), STAS_23377 (A0A5A7QN63), STAS_23623 (A0A5A7QNR4), STAS_23766 (A0A5A7QP29), STAS_24126 (A0A5A7QP88), STAS_24502 (A0A5A7QQB3), STAS_25365 (A0A5A7QTA2), STAS_25935 (A0A5A7QU30), STAS_25235 (A0A5A7QUD6), STAS_25718 (A0A5A7QUH3), STAS_25991 (A0A5A7QUR7), STAS_25431 (A0A5A7QV24), STAS_26337 (A0A5A7QV45), STAS_25559 (A0A5A7QVE7), STAS_26265 (A0A5A7QVQ4), STAS_25884 (A0A5A7QWF4), STAS_27121 (A0A5A7QWU0), STAS_27152 (A0A5A7QWW2), STAS_26799 (A0A5A7QX30), STAS_26863 (A0A5A7QX79), STAS_25864 (A0A5A7QXN3), STAS_27097 (A0A5A7QXW8), STAS_27525 (A0A5A7QY10), STAS_27972 (A0A5A7QYZ2), STAS_27698 (A0A5A7QZ86), STAS_26586 (A0A5A7QZD2), STAS_28278 (A0A5A7QZV0), STAS_27987 (A0A5A7QZY5), STAS_28091 (A0A5A7R212), STAS_28102 (A0A5A7R222), STAS_27707 (A0A5A7R290), STAS_29053 (A0A5A7R2L1), STAS_29039 (A0A5A7R2S8), STAS_29675 (A0A5A7R4C8), STAS_28704 (A0A5A7R4N2), STAS_28723 (A0A5A7R4T9), STAS_29958 (A0A5A7R524), STAS_30577 (A0A5A7R5P8), STAS_30305 (A0A5A7R5X0), STAS_30472 (A0A5A7R6F1), STAS_30750 (A0A5A7R742), STAS_30808 (A0A5A7R7B9), STAS_31176 (A0A5A7R7G1), STAS_31657 (A0A5A7R8P0), STAS_31849 (A0A5A7R9Z9), STAS_32174 (A0A5A7RA02), STAS_32159 (A0A5A7RAS1), STAS_32408 (A0A5A7RAZ7), STAS_31422 (A0A5A7RC33), STAS_32806 (A0A5A7RCC9), STAS_33225 (A0A5A7RCY8), STAS_32096 (A0A5A7RD43), STAS_33417 (A0A5A7RDF4), STAS_33212 (A0A5A7RDW8), STAS_32514 (A0A5A7RE26), STAS_32993 (A0A5A7REL6), STAS_33191 (A0A5A7RES5), STAS_33235 (A0A5A7REW2), STAS_33681 (A0A5A7RFJ5), STAS_33712 (A0A5A7RFQ4), STAS_34146 (A0A5A7RGU4), STAS_34341 (A0A5A7RHC3), STAS_34690 (A0A5A7RI71), STAS_34611 (A0A5A7RI73), STAS_34879 (A0A5A7RIU1), STAS_35068 (A0A5A7RJC1), STAS_35051 (A0A5A7RJF4), STAS_35146 (A0A5A7RJH9), STAS_35421 (A0A5A7RK17), STAS_35707 (A0A5A7RLL5), STAS_35658 (A0A5A7RMB3)
